MapMan bin: Carbohydrate metabolism > starch metabolism > degradation > sugar translocation > glucose transporter (GlcT)
Species: Manihot esculenta
Database: MapMan bin assignment (MapMan store resource 540)
Identifier: 3.2.3.4.2
Parent bin: Carbohydrate metabolism > starch metabolism > degradation > sugar translocation

Genes assigned to this bin (2):
- LOC110609688 (plastidic glucose transporter 4)
- LOC110631298 (plastidic glucose transporter 4)
